# Sulfoquinovose metabolism - Chondrus crispus (carragheen)
KEGG pathway ccp00566
Organism: Chondrus crispus (carragheen) (Eukaryotes > Plants > Red algae > Florideophyceae)
The steps and any description are KEGG's general ones. This genome's genes are matched to them by orthology.
Only part of this genome's gene assignments is listed here.

## Reactions
* UDP-glucose => UDP-6-sulfoquinovose. UDP-glucose + Sulfite <=> UDP-6-sulfoquinovose + H2O (R05775, EC 3.13.1.1). Catalysed by UDP-sulfoquinovose synthase: CHC_T00009188001.
* (2R)-3-Sulfolactate <=> 3-Sulfopyruvate. (2R)-3-Sulfolactate + NAD+ <=> 3-Sulfopyruvate + NADH + H+ (R07136, EC 1.1.1.37). Catalysed by malate dehydrogenase: CHC_T00008733001, CHC_T00009350001; malate dehydrogenase: CHC_T00008600001.
